One subsystem of EMBL GEMs Neptunomonas antarctica S3 22, a genome-scale metabolic model of Neptunomonas antarctica S3 22: 6 reactions and 8 genes.
The model file names no subsystems; reactions are grouped by the subsystem or pathway that their identifiers have in BiGG, VMH, KEGG or MetaCyc, so a group may be only a fragment of its pathway.

- L-Lysine + O2 -> CO2 + H+ + H2O + 5-Aminopentanamide in the cytosol. Lysine oxygenase (EC 1.13.12.2), no gene assigned.
- H2O + 5-Aminopentanamide -> 5-Aminopentanoate + Ammonia in the cytosol. APENTAMAH (EC 3.5.1.30), encoded by WP_054341735.1.
- 2-Oxoglutarate + 5-Aminopentanoate <-> L-Glutamate + 5-Oxopentanoate in the cytosol. 5-aminopentanoate:2-oxoglutarate aminotransferase (EC 2.6.1.48), no gene assigned.
- H2O + NAD+ + 5-Oxopentanoate -> 2 H+ + NADH + Glutarate in the cytosol. Glutarate-semialdehyde:NAD+ oxidoreductase (EC 1.2.1.20), encoded by WP_054341358.1 or WP_054341789.1 or WP_054341948.1 or WP_054342101.1 or WP_054343551.1.
- ATP + CoA + Glutarate -> ADP + Phosphate + Glutaryl-CoA in the cytosol. Glutaryl-CoA synthetase (EC 6.2.1.6), encoded by WP_054342315.1.
- FAD + H+ + Glutaryl-CoA -> Crotonoyl-CoA + CO2 + FADH2 in the cytosol. Glutaryl-CoA dehydrogenase (citosol) (EC 1.3.99.7), encoded by WP_054341551.1.

Subsystem: Lysine metabolism